linoleate biosynthesis II (animals) in Corynebacterium pseudopelargi
Subsystem of Corynebacterium-Pseudopelargi (paromita98/RECONSTRUCTION-OF-GENOME-SCALE-METABOLIC-MODEL), a genome-scale metabolic model of Corynebacterium pseudopelargi. It holds 33 reactions and 1 gene.

1. Butanoate:CoA ligase (AMP-forming) (rxn00873_c0), EC 6.2.1.3
   ATP + CoA + Butyrate -> PPi + H+ + AMP + Butyryl-CoA  (cytosol)
   Genes: NZ_CP033898_1_2130584_2132251

2. Palmitate:CoA ligase (AMP-forming) (rxn00947_c0), EC 6.2.1.3
   ATP + CoA + Palmitate -> PPi + H+ + AMP + Palmitoyl-CoA  (cytosol)
   Genes: NZ_CP033898_1_2130584_2132251

3. FACOAL140(ISO) (rxn05247_c0), EC 6.2.1.3
   ATP + CoA + fa1 -> PPi + AMP + fa1coa  (cytosol)
   Genes: NZ_CP033898_1_2130584_2132251

4. FACOAL150(anteiso) (rxn05248_c0), EC 6.2.1.3
   ATP + CoA + fa4 -> PPi + AMP + fa4coa  (cytosol)
   Genes: NZ_CP033898_1_2130584_2132251

5. FACOAL150(ISO) (rxn05249_c0), EC 6.2.1.3
   ATP + CoA + fa3 -> PPi + AMP + fa3coa  (cytosol)
   Genes: NZ_CP033898_1_2130584_2132251

6. FACOAL160(ISO) (rxn05250_c0), EC 6.2.1.3
   ATP + CoA + fa6 -> PPi + AMP + fa6coa  (cytosol)
   Genes: NZ_CP033898_1_2130584_2132251

7. FACOAL170(anteiso) (rxn05251_c0), EC 6.2.1.3
   ATP + CoA + fa12 -> PPi + AMP + fa12coa  (cytosol)
   Genes: NZ_CP033898_1_2130584_2132251

8. FACOAL170(ISO) (rxn05252_c0), EC 6.2.1.3
   ATP + CoA + fa11 -> PPi + AMP + fa11coa  (cytosol)
   Genes: NZ_CP033898_1_2130584_2132251

9. acyl-coenzyme A ligase (rxn05736_c0), EC 6.2.1.3
   ATP + CoA + Myristic acid -> PPi + H+ + AMP + Myristoyl-CoA  (cytosol)
   Genes: NZ_CP033898_1_2130584_2132251

10. fatty-acid-CoA ligase (decanoate transport via vectoral Co-A coupling) (rxn08448_c0), EC 6.2.1.3
   ATP [cytosol] + CoA [cytosol] + H+ [extracellular space] + Decanoate [extracellular space] -> PPi [cytosol] + 2 H+ [cytosol] + AMP [cytosol] + Decanoyl-CoA [cytosol]
   Genes: NZ_CP033898_1_2130584_2132251

11. fatty-acid-CoA ligase (dodecanoate transport via vectoral Co-A coupling) (rxn08449_c0), EC 6.2.1.3
   ATP [cytosol] + CoA [cytosol] + H+ [extracellular space] + ddca [extracellular space] -> PPi [cytosol] + 2 H+ [cytosol] + AMP [cytosol] + Lauroyl-CoA [cytosol]
   Genes: NZ_CP033898_1_2130584_2132251

12. fatty-acid-CoA ligase (tetradecanoate transport via vectoral Co-A coupling) (rxn08450_c0), EC 6.2.1.3
   ATP [cytosol] + CoA [cytosol] + H+ [extracellular space] + Myristic acid [extracellular space] -> PPi [cytosol] + 2 H+ [cytosol] + AMP [cytosol] + Myristoyl-CoA [cytosol]
   Genes: NZ_CP033898_1_2130584_2132251

13. fatty-acid-CoA ligase (tetradecenoate transport via vectoral Co-A coupling) (rxn08451_c0), EC 6.2.1.3
   ATP [cytosol] + CoA [cytosol] + H+ [extracellular space] + tetradecenoate [extracellular space] -> PPi [cytosol] + H+ [cytosol] + AMP [cytosol] + Tetradecenoyl-CoA [cytosol]
   Genes: NZ_CP033898_1_2130584_2132251

14. fatty-acid-CoA ligase (hexadecanoate transport via vectoral Co-A coupling) (rxn08452_c0), EC 6.2.1.3
   ATP [cytosol] + CoA [cytosol] + H+ [extracellular space] + Palmitate [extracellular space] -> PPi [cytosol] + 2 H+ [cytosol] + AMP [cytosol] + Palmitoyl-CoA [cytosol]
   Genes: NZ_CP033898_1_2130584_2132251

15. fatty-acid-CoA ligase (hexadecenoate transport via vectoral Co-A coupling) (rxn08453_c0), EC 6.2.1.3
   ATP [cytosol] + CoA [cytosol] + H+ [extracellular space] + hexadecenoate [extracellular space] -> PPi [cytosol] + H+ [cytosol] + AMP [cytosol] + Hexadecenoyl-CoA [cytosol]
   Genes: NZ_CP033898_1_2130584_2132251

16. fatty-acid-CoA ligase (octadecanoate transport via vectoral Co-A coupling) (rxn08454_c0), EC 6.2.1.3
   ATP [cytosol] + CoA [cytosol] + H+ [extracellular space] + ocdca [extracellular space] -> PPi [cytosol] + 2 H+ [cytosol] + AMP [cytosol] + strcoa [cytosol]
   Genes: NZ_CP033898_1_2130584_2132251

17. fatty-acid-CoA ligase (octadecenoate transport via vectoral Co-A coupling) (rxn08455_c0), EC 6.2.1.3
   ATP [cytosol] + CoA [cytosol] + H+ [extracellular space] + octadecenoate [extracellular space] -> PPi [cytosol] + H+ [cytosol] + AMP [cytosol] + Octadecenoyl-CoA [cytosol]
   Genes: NZ_CP033898_1_2130584_2132251

18. fatty-acid-CoA ligase (hexanoate transport via vectoral Co-A coupling) (rxn08456_c0), EC 6.2.1.3
   ATP [cytosol] + CoA [cytosol] + H+ [extracellular space] + Hexanoate [extracellular space] -> PPi [cytosol] + 2 H+ [cytosol] + AMP [cytosol] + Hexanoyl-CoA [cytosol]
   Genes: NZ_CP033898_1_2130584_2132251

19. fatty-acid-CoA ligase (octanoate transport via vectoral Co-A coupling) (rxn08457_c0), EC 6.2.1.3
   ATP [cytosol] + CoA [cytosol] + H+ [extracellular space] + octanoate [extracellular space] -> PPi [cytosol] + 2 H+ [cytosol] + AMP [cytosol] + Octanoyl-CoA [cytosol]
   Genes: NZ_CP033898_1_2130584_2132251

20. octanoyl-CoA ligase (rxn09444_c0), EC 6.2.1.3
   ATP + CoA + octanoate -> PPi + H+ + AMP + Octanoyl-CoA  (cytosol)
   Genes: NZ_CP033898_1_2130584_2132251

21. fatty-acid--CoA ligase (octadecynoate) (rxn09447_c0), EC 6.2.1.3
   ATP + CoA + octadecynoate -> PPi + AMP + Octadecynoyl-CoA  (cytosol)
   Genes: NZ_CP033898_1_2130584_2132251

22. acyl-coenzyme A ligase (rxn09449_c0), EC 6.2.1.3
   ATP + CoA + ocdca -> PPi + H+ + AMP + strcoa  (cytosol)
   Genes: NZ_CP033898_1_2130584_2132251

23. acyl-coenzyme A ligase (rxn09452_c0), EC 6.2.1.3
   ATP + CoA + ddca -> PPi + H+ + AMP + Lauroyl-CoA  (cytosol)
   Genes: NZ_CP033898_1_2130584_2132251

24. fatty-acid--CoA ligase (decanoate), peroxisomal (rxn09453_c0), EC 6.2.1.3
   ATP + CoA + Decanoate -> PPi + H+ + AMP + Decanoyl-CoA  (cytosol)
   Genes: NZ_CP033898_1_2130584_2132251

25. fatty-acid--CoA ligase (Iso-C16:1) (rxn10019_c0), EC 6.2.1.3
   ATP + CoA + Fatty acid (Iso-C16:1) <-> PPi + H+ + AMP + Iso-C16:1 CoA  (cytosol)
   Genes: NZ_CP033898_1_2130584_2132251

26. fatty-acid--CoA ligase (anteiso-C17:1) (rxn10020_c0), EC 6.2.1.3
   ATP + CoA + Fatty acid (Anteiso-C17:1) <-> PPi + H+ + AMP + Anteiso-C17:1 CoA  (cytosol)
   Genes: NZ_CP033898_1_2130584_2132251

27. fatty-acid--CoA ligase (Iso-C17:1) (rxn10021_c0), EC 6.2.1.3
   ATP + CoA + Fatty acid (Iso-C17:1) <-> PPi + H+ + AMP + Iso-C17:1 CoA  (cytosol)
   Genes: NZ_CP033898_1_2130584_2132251

28. fatty-acid--CoA ligase (Iso-C14:0) (rxn10404_c0), EC 6.2.1.3
   ATP + CoA + fa1 -> PPi + AMP + Iso-C14:0 CoA  (cytosol)
   Genes: NZ_CP033898_1_2130584_2132251

29. fatty-acid--CoA ligase (anteiso-C15:0) (rxn10405_c0), EC 6.2.1.3
   ATP + CoA + fa4 -> PPi + AMP + Anteiso-C15:0 CoA  (cytosol)
   Genes: NZ_CP033898_1_2130584_2132251

30. fatty-acid--CoA ligase (Iso-C15:0) (rxn10406_c0), EC 6.2.1.3
   ATP + CoA + fa3 -> PPi + AMP + Iso-C15:0 CoA  (cytosol)
   Genes: NZ_CP033898_1_2130584_2132251

31. fatty-acid--CoA ligase (Iso-C16:0) (rxn10407_c0), EC 6.2.1.3
   ATP + CoA + fa6 -> PPi + AMP + Iso-C16:0 CoA  (cytosol)
   Genes: NZ_CP033898_1_2130584_2132251

32. fatty-acid--CoA ligase (Iso-C17:0) (rxn10409_c0), EC 6.2.1.3
   ATP + CoA + fa11 -> PPi + AMP + Iso-C17:0 CoA  (cytosol)
   Genes: NZ_CP033898_1_2130584_2132251

33. acyl coa transferase (c18:1(c9)) (rxn12282_c0), EC 6.2.1.3
   ATP + CoA + Oleate -> PPi + H+ + AMP + cis-octadec-9-enoyl-coa  (cytosol)
   Genes: NZ_CP033898_1_2130584_2132251